Phospholipid metabolism in Bordetella genomosp. 13

Class: Lipid metabolism. Proteins placed by automatic annotation (unreviewed entries).

Member: acyl phosphate:glycerol-3-phosphate acyltransferase (EC 2.3.1.275). Genes: plsY (CAL15_14060, A0A1W6ZDH8)
  an acyl phosphate + sn-glycerol 3-phosphate = a 1-acyl-sn-glycero-3-phosphate + phosphate [RHEA:34075]
Member: phosphate acyltransferase (EC 2.3.1.274). Genes: plsX (CAL15_16780, A0A1W6ZF12)
  a fatty acyl-[ACP] + phosphate = an acyl phosphate + holo-[ACP] [RHEA:42292]
